Sulfate assimilation in Rhadina sibilatrix

Class: Sulfur metabolism. Proteins placed by automatic annotation (unreviewed entries).

Other members. Genes: Papss2 (RHASIB_R09746, A0A7L2MUE4), Papss1 (RHASIB_R09771, A0A7L2NA90)
